Purine synthesis in Burkholderiales bacterium 1 1 47
Subsystem of AGORA2 Burkholderiales bacterium 1 1 47, a genome-scale metabolic model of Burkholderiales bacterium 1 1 47, version 2.01. It holds 11 reactions and 11 genes.

1. adenylsuccinate lyase (ADSL1r), EC 4.3.2.2
   N6-(1,2-Dicarboxyethyl)-AMP <=> AMP + Fumarate  (cytosol)
   Genes: 469610.4.peg.1261 or 469610.4.peg.463
   Rhea 16856; KEGG R01083; MetaNetX MNXR95493

2. adenylosuccinate lyase (ADSL2r), EC 4.3.2.2
   (S)-2-[5-Amino-1-(5-phospho-D-ribosyl)imidazole-4-carboxamido]succinate <=> 5-Amino-1-(5-Phospho-D-ribosyl)imidazole-4-carboxamide + Fumarate  (cytosol)
   Genes: 469610.4.peg.1261 or 469610.4.peg.463
   MetaNetX MNXR95494

3. Phosphoribosylaminoimidazolecarboxamide Formyltransferase (AICART), EC 2.1.2.3
   10-Formyltetrahydrofolate + 5-Amino-1-(5-Phospho-D-ribosyl)imidazole-4-carboxamide <=> 5-Formamido-1-(5-phospho-D-ribosyl)imidazole-4-carboxamide + 5,6,7,8-Tetrahydrofolate  (cytosol)
   Genes: 469610.4.82_12.peg
   Rhea 22195; KEGG R04560; MetaNetX MNXR95639

4. IMP Cyclohydrolase (IMPC), EC 2.1.2.3, 3.5.4.10
   H2O + IMP <=> 5-Formamido-1-(5-phospho-D-ribosyl)imidazole-4-carboxamide  (cytosol)
   Genes: 469610.4.82_12.peg
   Rhea 18448; KEGG R01127; MetaNetX MNXR100783

5. Glutamine Phosphoribosyldiphosphate Amidotransferase (GLUPRT), EC 2.4.2.14
   L-glutamine + H2O + 5-Phospho-alpha-D-ribose 1-diphosphate => L-glutamate + Diphosphate + 5-Phospho-beta-D-ribosylamine  (cytosol)
   Genes: 469610.4.632.peg
   Rhea 14908; KEGG R01072; MetaNetX MNXR100287

6. phosphoribosylglycinamide synthetase (PRAGS), EC 6.3.4.13
   ATP + Glycine + 5-Phospho-beta-D-ribosylamine => ADP + N1-(5-Phospho-D-ribosyl)glycinamide + H+ + phosphate  (cytosol)
   Genes: 469610.4.1153.peg
   MetaNetX MNXR69784

7. phosphoribosylglycinamide formyltransferase, irreversible (GARFTi), EC 2.1.2.2
   10-Formyltetrahydrofolate + N1-(5-Phospho-D-ribosyl)glycinamide => N2-Formyl-N1-(5-phospho-D-ribosyl)glycinamide + H+ + 5,6,7,8-Tetrahydrofolate  (cytosol)
   Genes: 469610.4.1648_3.peg
   MetaNetX MNXR2551

8. Phosphoribosylformylglycinamidine Synthase (PRFGS), EC 6.3.5.3
   ATP + N2-Formyl-N1-(5-phospho-D-ribosyl)glycinamide + L-glutamine + H2O => ADP + 2-(Formamido)-N1-(5-phospho-D-ribosyl)acetamidine + L-glutamate + H+ + phosphate  (cytosol)
   Genes: 469610.4.115_5_6.peg or 469610.4.115_5_6.peg
   MetaNetX MNXR103165

9. phosphoribosylaminoimidazole synthase (PRAIS), EC 6.3.3.1
   ATP + 2-(Formamido)-N1-(5-phospho-D-ribosyl)acetamidine => ADP + 5-amino-1-(5-phospho-D-ribosyl)imidazole + 2 H+ + phosphate  (cytosol)
   Genes: 469610.4.1227_8.peg
   MetaNetX MNXR103157

10. Phosphoribosylaminoimidazole carboxylase (AIRC4), EC 4.1.1.21
   5-amino-1-(5-phospho-D-ribosyl)imidazole + ATP + Bicarbonate => 5-amino-1-(5-phospho-D-ribosyl)imidazole-4-carboxylate + ADP + H+ + phosphate  (cytosol)
   Genes: 469610.4.1270_9.peg or 469610.4.1271_22.peg
   MetaNetX MNXR79878

11. phosphoribosylaminoimidazolesuccinocarboxamide synthase (PRASCSi), EC 6.3.2.6
   5-amino-1-(5-phospho-D-ribosyl)imidazole-4-carboxylate + L-aspartate + ATP => (S)-2-[5-Amino-1-(5-phospho-D-ribosyl)imidazole-4-carboxamido]succinate + ADP + H+ + phosphate  (cytosol)
   Genes: 469610.4.1272_10.peg
   MetaNetX MNXR103158

Genes: 469610.4.peg.1261, 469610.4.peg.463, 469610.4.82_12.peg, 469610.4.1270_9.peg, 469610.4.1271_22.peg, 469610.4.1648_3.peg, 469610.4.632.peg, 469610.4.1153.peg, 469610.4.1227_8.peg, 469610.4.1272_10.peg, 469610.4.115_5_6.peg